Pathway: mTOR signaling pathway - Eleginops maclovinus (Patagonian blennie)
KEGG pathway emac04150
Organism: Eleginops maclovinus (Patagonian blennie) (Eukaryotes > Animals > Fishes > other Teleostei)
The steps and any description are KEGG's general ones. This genome's genes are matched to them by orthology.
Class: Environmental Information Processing > Signal transduction

The mammalian (mechanistic) target of rapamycin (mTOR) is a highly conserved serine/threonine protein kinase, which exists in two complexes termed mTOR complex 1 (mTORC1) and 2 (mTORC2). mTORC1 contains mTOR, Raptor, PRAS40, Deptor, mLST8, Tel2 and Tti1. mTORC1 is activated by the presence of growth factors, amino acids, energy status, stress and oxygen levels to regulate several biological processes, including lipid metabolism, autophagy, protein synthesis and ribosome biogenesis. On the other hand, mTORC2, which consists of mTOR, mSin1, Rictor, Protor, Deptor, mLST8, Tel2 and Tti1, responds to growth factors and controls cytoskeletal organization, metabolism and survival.

[Interactions and regulation (reference wiring, genes placed by orthology)]
- L-Leucine inhibits sesn2.
- sesn2 inhibits mios group (mios, seh1l, wdr24, wdr59, sec13).
- mios group inhibits depdc5/nprl2/nprl3.
- depdc5/nprl2/nprl3 inhibits rraga.
- rraga binds rragca/rragcb/rragd.
- L-Arginine inhibits castor1.
- castor1 inhibits mios group.
- castor1 binds castor2.
- slc7a5/134869077 [SLC7A5] binds slc3a2a/slc3a2b/si:dkey-202g17.3.
- AMP activates prkaa1/prkaa2.
- prkaa1/prkaa2 activates the complex of tsc1b/tsc1a/tsc2 + tbc1d7 by phosphorylation.
- prkaa1/prkaa2 inhibits mtor by phosphorylation.
- The complex of tsc1b/tsc1a/tsc2 + tbc1d7 inhibits rheb/rhebl1.
- rheb/rhebl1 activates mtor.
- mtor binds mlst8, telo2, rptor and tti1.
- mtor activates clip1b/clip1a, grb10b/134874777 [GRB10], lpin1a group (lpin1a, lpin2, 134876751 [LPIN], zgc:123305, 134884019 [LPIN]) and rps6kb1a/rps6kb1b/134864249 [RPS6KB] by phosphorylation.
- mtor inhibits ulk1b/ulk1a/ulk2 and 134867984 [EIF4EBP1]/134873448 [EIF4EBP1] by phosphorylation.
- telo2 binds tti1.
- 134867984 [EIF4EBP1]/134873448 [EIF4EBP1] inhibits eif4e1c group (eif4e1c, eif4e2, eif4e2rs1, eif4eb, 134859373 [EIF4E]).
- rps6kb1a/rps6kb1b/134864249 [RPS6KB] activates eif4ba and rps6 by phosphorylation.
- The complex of stk11 + strada/stradb + cab39l1/cab39l/cab39 activates prkaa1/prkaa2 by phosphorylation.
- slc38a9 activates lamtor1 group (lamtor1, lamtor2, lamtor3, lamtor4, lamtor5).
- lamtor1 group activates the complex of rraga + rragca/rragcb/rragd.
- The complex of rraga + rragca/rragcb/rragd activates mtor.
- atp6v1ab group (atp6v1ab, atp6v1b2a, atp6v1c1b, atp6v1c2, atp6v1d, atp6v1e1b, atp6v1f, atp6v1g1, atp6v1h, 134872648 [ATPeV1A], 134862325 [ATPeV1C], 134880045 [ATPeV1E]) activates lamtor1 group.
- fnip1 binds flcn.
- The complex of flcn + fnip1 activates the complex of rraga + rragca/rragcb/rragd.
- skp2 inhibits rraga by ubiquitination.
- rnf152 inhibits rraga by ubiquitination.
- wnt1 group (wnt1, wnt3a, wnt3, wnt4b, wnt4, wnt5a, wnt5b, wnt6b, wnt7ab, wnt7ba, wnt7aa, wnt7bb, wnt9a, wnt9b, wnt10a, wnt10b, wnt11, wnt16, 134869568 [WNT2]) activates the complex of fzd1 group (fzd1, fzd2, fzd3a, fzd4, fzd5, fzd8a, fzd10, fzd9b, 134867486 [FZD1_7], 134862666 [FZD3], 134865392 [FZD5_8], 134861931 [FZD6]) + lrp5/lrp6.
- The complex of fzd1 group + lrp5/lrp6 activates 134866401 [DVL].
- 134866401 [DVL] inhibits gsk3ba.
- gsk3ba activates the complex of tsc1b/tsc1a/tsc2 + tbc1d7 by phosphorylation.
- tnfa activates tnfrsf1a/si:ch211-112c15.8.
- tnfrsf1a/si:ch211-112c15.8 activates ikbkb.
- ikbkb inhibits the complex of tsc1b/tsc1a/tsc2 + tbc1d7 by phosphorylation.
- fzd1 group binds lrp5/lrp6.
- ddit4/134858412 [DDIT4] activates the complex of tsc1b/tsc1a/tsc2 + tbc1d7.
- deptor/si:dkeyp-97e7.9 inhibits mtor.
- ptenb/134858761 [PTEN] inhibits Phosphatidylinositol-3,4,5-trisphosphate by phosphorylation.
- Phosphatidylinositol-3,4,5-trisphosphate activates pdpk1b.
- pdpk1b activates akt3b group (akt3b, akt2, akt1, 134871875 [AKT], 134871879 [AKT]) by phosphorylation.
- akt3b group activates 134858473 [IKBKA]/134870895 [IKBKA].
- akt3b group inhibits akt1s1 and the complex of tsc1b/tsc1a/tsc2 + tbc1d7 by phosphorylation.
- akt1s1 inhibits rptor and mtor.
- 134858473 [IKBKA]/134870895 [IKBKA] activates mtor by phosphorylation.
- mtor binds 134873945 [RICTOR].
- mtor activates rhoab group (rhoab, 134866513 [RHOA], 134869584 [RHOA], 134869593 [RHOA], 134882594 [RHOA]), prkcaa group (prkcaa, prkcab, prkcg, 134864323 [PRKCB], 134877800 [PRKCB]) and sgk2b/sgk1/si:ch211-195b13.1 by phosphorylation.
- 134873945 [RICTOR] binds mapkap1 and prr5a/134879327 [PRR5]/134879482 [PRR5].
- igf1 group (igf1, igf3, insb, 134872400 [INS]) activates igf1rb group (igf1rb, igf1ra, insra, insrb).
- igf1rb group activates grb2b and si:ch211-284e13.4/si:ch73-335l21.1.
- grb2b activates sos2/134862968 [SOS].
- sos2/134862968 [SOS] activates hrasb/kras/zgc:55558.
- hrasb/kras/zgc:55558 activates braf/raf1a.
- braf/raf1a activates map2k1/map2k2b/map2k2a by phosphorylation.
- map2k1/map2k2b/map2k2a activates mapk1/mapk3 by phosphorylation.
- mapk1/mapk3 activates rps6kal group (rps6kal, rps6ka2, rps6ka1, rps6ka3b) by phosphorylation.
- mapk1/mapk3 inhibits the complex of tsc1b/tsc1a/tsc2 + tbc1d7 by phosphorylation.
- rps6kal group inhibits the complex of tsc1b/tsc1a/tsc2 + tbc1d7 by phosphorylation.
- si:ch211-284e13.4/si:ch73-335l21.1 activates pik3cd group (pik3cd, pik3cb, pik3r2, pik3r1, pik3r3b, 134866128 [PIK3CA_B_D], 134869576 [PIK3CA_B_D], 134865729 [PIK3R1_2_3], 134869506 [PIK3R1_2_3], 134873278 [PIK3R1_2_3]) by phosphorylation.
- pik3cd group activates Phosphatidylinositol-3,4,5-trisphosphate.
- pik3cd group activates mtor by phosphorylation.
- grb10b/134874777 [GRB10] inhibits igf1rb group.
- rps6kb1a/rps6kb1b/134864249 [RPS6KB] inhibits si:ch211-284e13.4/si:ch73-335l21.1 by phosphorylation.

[Genes]
- 134869568: protein Wnt-2b-A [K00182]
- wnt3a (134866153): wingless-type MMTV integration site family, member 3 [K00312]
- wnt3 (134870807): wingless-type MMTV integration site family, member 3 [K00312]
- wnt4b (134861280): wingless-type MMTV integration site family, member 4 [K00408]
- wnt4 (134883467): wingless-type MMTV integration site family, member 4 [K00408]
- wnt5a (134866724): wingless-type MMTV integration site family, member 5 [K00444]
- wnt5b (134879467): wingless-type MMTV integration site family, member 5 [K00444]
- wnt6b (134867534): wingless-type MMTV integration site family, member 6 [K00445]
- wnt7ab (134871554): wingless-type MMTV integration site family, member 7 [K00572]
- wnt7ba (134879543): wingless-type MMTV integration site family, member 7 [K00572]
- wnt7aa (134882314): wingless-type MMTV integration site family, member 7 [K00572]
- wnt7bb (134884004): wingless-type MMTV integration site family, member 7 [K00572]
- pik3cd (134863333): phosphatidylinositol 4,5-bisphosphate 3-kinase catalytic subunit delta isoform isoform X1 [K00922; EC 2.7.1.153]
- 134866128: phosphatidylinositol 4,5-bisphosphate 3-kinase catalytic subunit alpha isoform [K00922; EC 2.7.1.153]
- 134869576: phosphatidylinositol 4,5-bisphosphate 3-kinase catalytic subunit alpha isoform-like [K00922; EC 2.7.1.153]
- pik3cb (134880313): LOW QUALITY PROTEIN: phosphatidylinositol 4,5-bisphosphate 3-kinase catalytic subunit beta isoform [K00922; EC 2.7.1.153]
- wnt9a (134866590): wingless-type MMTV integration site family, member 9 [K01064]
- wnt9b (134877844): wingless-type MMTV integration site family, member 9 [K01064]
- 134858761: phosphatidylinositol 3,4,5-trisphosphate 3-phosphatase and dual-specificity protein phosphatase PTEN isoform X1 [K01110; EC 3.1.3.16, 3.1.3.48, 3.1.3.67]
- ptenb (134870375): LOW QUALITY PROTEIN: phosphatidylinositol 3,4,5-trisphosphate 3-phosphatase and dual-specificity protein phosphatase PTEN [K01110; EC 3.1.3.16, 3.1.3.48, 3.1.3.67]
- wnt10a (134867807): wingless-type MMTV integration site family, member 10 [K01357]
- wnt10b (134870318): wingless-type MMTV integration site family, member 10 [K01357]
- wnt11 (134871689): wingless-type MMTV integration site family, member 11 [K01384]
- wnt16 (134879404): wingless-type MMTV integration site family, member 16 [K01558]
- atp6v1h (134866201): V-type H+-transporting ATPase subunit H [K02144]
- 134872648: V-type proton ATPase catalytic subunit A [K02145; EC 7.1.2.2]
- atp6v1ab (134883917): V-type proton ATPase catalytic subunit A [K02145; EC 7.1.2.2]
- atp6v1b2a (134858877): V-type proton ATPase subunit B, kidney isoform [K02147]
- 134862325: V-type H+-transporting ATPase subunit C [K02148]
- atp6v1c1b (134875069): V-type H+-transporting ATPase subunit C [K02148]
- atp6v1c2 (134881794): V-type H+-transporting ATPase subunit C [K02148]
- atp6v1d (134876624): V-type H+-transporting ATPase subunit D [K02149]
- atp6v1e1b (134879218): V-type H+-transporting ATPase subunit E [K02150]
- 134880045: V-type H+-transporting ATPase subunit E [K02150]
- atp6v1f (134878959): V-type H+-transporting ATPase subunit F [K02151]
- atp6v1g1 (134868767): V-type H+-transporting ATPase subunit G [K02152]
- fzd2 (134878721): frizzled 2 [K02235]
- 134862666: frizzled 3 [K02329]
- fzd3a (134876495): frizzled 3 [K02329]
- 134866401: segment polarity protein dishevelled homolog DVL-3-like isoform X1 [K02353]
- fzd4 (134880656): frizzled 4 [K02354]
- 134865392: frizzled 5/8 [K02375]
- fzd5 (134867643): frizzled 5/8 [K02375]
- fzd8a (134883746): frizzled 5/8 [K02375]
- 134861931: frizzled 6 [K02376]
- fzd1 (134862125): frizzled 1/7 [K02432]
- 134867486: frizzled 1/7 [K02432]
- 134865729: phosphatidylinositol 3-kinase regulatory subunit gamma-like [K02649]
- pik3r2 (134865816): phosphatidylinositol 3-kinase regulatory subunit beta isoform X1 [K02649]
- pik3r1 (134868191): phosphatidylinositol 3-kinase regulatory subunit alpha [K02649]
- pik3r3b (134869270): phosphoinositide-3-kinase, regulatory subunit 3b (gamma) isoform X1 [K02649]
- 134869506: phosphatidylinositol 3-kinase regulatory subunit gamma-like isoform X1 [K02649]
- 134873278: phosphatidylinositol 3-kinase regulatory subunit alpha-like [K02649]
- prkcaa (134865204): protein kinase C, alpha, a [K02677; EC 2.7.11.13]
- prkcab (134877835): protein kinase C alpha type isoform X1 [K02677; EC 2.7.11.13]
- hrasb (134876142): HRas proto-oncogene, GTPase b isoform X1 [K02833]
- fzd10 (134873312): frizzled 9/10 [K02842]
- fzd9b (134880857): frizzled 9/10 [K02842]
- rps6 (134865081): 40S ribosomal protein S6 [K02991]
- lrp5 (134877741): LOW QUALITY PROTEIN: low-density lipoprotein receptor-related protein 5 [K03068]
- lrp6 (134879125): low-density lipoprotein receptor-related protein 6 [K03068]
- gsk3ba (134866892): glycogen synthase kinase-3 beta isoform X1 [K03083; EC 2.7.11.26]
- 134862968: LOW QUALITY PROTEIN: son of sevenless homolog 1-like [K03099]
- sos2 (134881897): son of sevenless homolog 2 isoform X1 [K03099]
- tnfa (134875099): tumor necrosis factor a (TNF superfamily, member 2) [K03156]
- tnfrsf1a (134861275): LOW QUALITY PROTEIN: tumor necrosis factor receptor superfamily member 1A [K03158]
- si:ch211-112c15.8 (134868152): tumor necrosis factor receptor superfamily member 1A isoform X1 [K03158]
- wnt1 (134868207): wingless-type MMTV integration site family, member 1 [K03209]
- eif4ba (134882791): translation initiation factor 4B [K03258]
- eif4e1c (134858603): eukaryotic translation initiation factor 4E family member 1c [K03259]
- 134859373: eukaryotic translation initiation factor 4E-1A [K03259]
- eif4e2 (134866266): eukaryotic translation initiation factor 4E type 2 isoform X1 [K03259]
- eif4e2rs1 (134875693): eukaryotic translation initiation factor 4E family member 2 related sequence 1 isoform X1 [K03259]
- eif4eb (134880959): eukaryotic translation initiation factor 4eb [K03259]
- skp2 (134868420): F-box and leucine-rich repeat protein 1 (S-phase kinase-associated protein 2) [K03875]
- grb2b (134878303): growth factor receptor-bound protein 2b [K04364]
- braf (134879164): serine/threonine-protein kinase B-raf isoform X1 [K04365; EC 2.7.11.1]
- raf1a (134865609): raf-1 proto-oncogene, serine/threonine kinase a isoform X1 [K04366; EC 2.7.11.1]
- map2k1 (134879440): dual specificity mitogen-activated protein kinase kinase 1 [K04368; EC 2.7.12.2]
- map2k2b (134866187): dual specificity mitogen-activated protein kinase kinase 2b [K04369; EC 2.7.12.2]
- map2k2a (134869745): dual specificity mitogen-activated protein kinase kinase 2a [K04369; EC 2.7.12.2]
- lamtor3 (134881345): ragulator complex protein LAMTOR3 [K04370]
- mapk1 (134873272): mitogen-activated protein kinase 1 [K04371; EC 2.7.11.24]
- mapk3 (134877926): mitogen-activated protein kinase 3 [K04371; EC 2.7.11.24]
- rps6kal (134859550): ribosomal protein S6 kinase alpha-6 isoform X1 [K04373; EC 2.7.11.1]
- rps6ka2 (134863829): ribosomal protein S6 kinase alpha-2 [K04373; EC 2.7.11.1]
- rps6ka1 (134881629): ribosomal protein S6 kinase alpha-1 isoform X1 [K04373; EC 2.7.11.1]
- rps6ka3b (134884146): ribosomal protein S6 kinase alpha-3 isoform X1 [K04373; EC 2.7.11.1]
- akt3b (134865040): RAC-gamma serine/threonine-protein kinase [K04456; EC 2.7.11.1]
- 134871875: RAC-beta serine/threonine-protein kinase-like [K04456; EC 2.7.11.1]
- 134871879: RAC-beta serine/threonine-protein kinase-like [K04456; EC 2.7.11.1]
- akt2 (134880032): RAC-beta serine/threonine-protein kinase [K04456; EC 2.7.11.1]
- akt1 (134881467): RAC-alpha serine/threonine-protein kinase [K04456; EC 2.7.11.1]
- 134858473: inhibitor of nuclear factor kappa-B kinase subunit alpha-like isoform X1 [K04467; EC 2.7.11.10]
- 134870895: inhibitor of nuclear factor kappa-B kinase subunit alpha-like [K04467; EC 2.7.11.10]
- 134866513: rho-related GTP-binding protein RhoA-C-like [K04513]
- 134869584: rho-related GTP-binding protein RhoA-D-like [K04513]
- 134869593: rho-related GTP-binding protein RhoA-C-like [K04513]
- 134882594: transforming protein RhoA [K04513]
- rhoab (134883347): rho-related GTP-binding protein RhoA-B [K04513]
- insb (134860340): preproinsulin b [K04526]
- 134872400: insulin-like [K04526]
- insra (134865781): insulin receptor a [K04527; EC 2.7.10.1]
- insrb (134870225): LOW QUALITY PROTEIN: insulin receptor b [K04527; EC 2.7.10.1]
- 134864249: ribosomal protein S6 kinase beta-2-like isoform X1 [K04688; EC 2.7.11.1]
- rps6kb1a (134871617): ribosomal protein S6 kinase beta-1 isoform X1 [K04688; EC 2.7.11.1]
- rps6kb1b (134880017): ribosomal protein S6 kinase beta-1 [K04688; EC 2.7.11.1]
- igf1rb (134863593): insulin-like growth factor 1b receptor isoform X1 [K05087; EC 2.7.10.1]
- igf1ra (134876718): LOW QUALITY PROTEIN: insulin-like growth factor 1a receptor [K05087; EC 2.7.10.1]
- igf1 (134879206): insulin-like growth factor I [K05459]
- igf3 (134881571): insulin-like growth factor 3 isoform X1 [K05459]
- pdpk1b (134870788): 3-phosphoinositide-dependent protein kinase 1 [K06276; EC 2.7.11.1]
- slc3a2a (134875956): solute carrier family 3 member 2a [K06519]
- si:dkey-202g17.3 (134879862): amino acid transporter heavy chain SLC3A2 isoform X1 [K06519]
- slc3a2b (134881657): solute carrier family 3 member 2b [K06519]
- prkaa1 (134868340): 5'-AMP-activated protein kinase catalytic subunit alpha-1 [K07198; EC 2.7.11.31]
- prkaa2 (134869926): 5'-AMP-activated protein kinase catalytic subunit alpha-2 [K07198; EC 2.7.11.31]
- mtor (134867502): LOW QUALITY PROTEIN: serine/threonine-protein kinase mTOR [K07203; EC 2.7.11.1]
- rptor (134864950): regulatory-associated protein of mTOR isoform X1 [K07204]
- 134867984: eukaryotic translation initiation factor 4E-binding protein 2-like [K07205]
- 134873448: eukaryotic translation initiation factor 4E-binding protein 1-like [K07205]
- tsc1b (134868553): TSC complex subunit 1b isoform X1 [K07206]
- tsc1a (134873741): TSC complex subunit 1a isoform X1 [K07206]
- tsc2 (134864423): tuberin isoform X1 [K07207]
- rheb (134865524): GTP-binding protein Rheb [K07208]
- rhebl1 (134882495): ras homolog, mTORC1 binding like 1 [K07208]
- ikbkb (134873220): inhibitor of nuclear factor kappa-B kinase subunit beta isoform X1 [K07209; EC 2.7.11.10]
- stk11 (134865815): serine\/threonine-protein kinase STK11 [K07298; EC 2.7.11.1]
- kras (134859177): GTPase KRas isoform X1 [K07827]
- zgc:55558 (134877937): GTPase KRas [K07827]
- mlst8 (134870395): LOW QUALITY PROTEIN: target of rapamycin complex subunit lst8 [K08266]
- 134873945: rapamycin-insensitive companion of mTOR-like isoform X1 [K08267]
- ulk2 (134879998): serine\/threonine-protein kinase ULK2 [K08269; EC 2.7.11.1]
- 134858412: DNA-damage-inducible transcript 4 [K08270]
- ddit4 (134870758): DNA-damage-inducible transcript 4 [K08270]
- strada (134877906): STE20-related kinase adapter protein alpha [K08271]
- cab39l1 (134859425): calcium binding protein 39 [K08272]
- cab39l (134860817): calcium binding protein 39 [K08272]
- cab39 (134880684): calcium binding protein 39 [K08272]
- flcn (134861812): folliculin [K09594]
- clip1b (134868497): CAP-Gly domain-containing linker protein 1 isoform X1 [K10421]
- clip1a (134873572): CAP-Gly domain-containing linker protein 1 isoform X1 [K10421]
- telo2 (134871253): telomere length regulation protein TEL2 homolog [K11137]
- sgk2b (134861693): serine\/threonine-protein kinase Sgk2b [K13302; EC 2.7.11.1]
- si:ch211-195b13.1 (134874813): STKc_SGK domain-containing protein isoform X1 [K13302; EC 2.7.11.1]
- sgk1 (134876705): serine\/threonine-protein kinase Sgk1 [K13302; EC 2.7.11.1]
- 134869077: solute carrier family 7 (L-type amino acid transporter), member 5 [K13780]
- slc7a5 (134881893): solute carrier family 7 (L-type amino acid transporter), member 5 [K13780]
- sec13 (134883602): protein SEC13 homolog [K14004]
- seh1l (134861624): nucleoporin SEH1 isoform X1 [K14299]
- slc38a9 (134868639): solute carrier family 38 (sodium-coupled neutral amino acid transporter), member 9 [K14995]
- rnf152 (134858026): E3 ubiquitin-protein ligase rnf152 [K15705; EC 2.3.2.27]
- lpin1a (134863013): phosphatidate phosphatase LPIN1 isoform X1 [K15728; EC 3.1.3.4]
- lpin2 (134865839): phosphatidate phosphatase LPIN2 isoform X1 [K15728; EC 3.1.3.4]
- 134876751: phosphatidate phosphatase LPIN1-like isoform X1 [K15728; EC 3.1.3.4]
- zgc:123305 (134882788): LOW QUALITY PROTEIN: zgc:123305 [K15728; EC 3.1.3.4]
- 134884019: phosphatidate phosphatase LPIN2-like isoform X1 [K15728; EC 3.1.3.4]
- si:ch211-284e13.4 (134871912): insulin receptor substrate 1-B [K16172]
- si:ch73-335l21.1 (134876328): insulin receptor substrate 1-B [K16172]
- akt1s1 (134878007): uncharacterized protein akt1s1 [K16184]
- rraga (134871571): Ras-related GTP-binding protein A/B [K16185]
- rragca (134861587): Ras-related GTP-binding protein C/D [K16186]
- rragcb (134874465): Ras-related GTP-binding protein C/D [K16186]
- rragd (134881702): Ras-related GTP-binding protein C/D [K16186]
- lamtor5 (134874177): ragulator complex protein LAMTOR5 [K16344]
- stradb (134860701): STE20-related kinase adapter protein beta [K17532]
- 134864323: protein kinase C beta type isoform X1 [K19662; EC 2.7.11.13]
- 134877800: LOW QUALITY PROTEIN: protein kinase C beta type-like [K19662; EC 2.7.11.13]
- prkcg (134861768): protein kinase C gamma type [K19663; EC 2.7.11.13]
- grb10b (134861576): LOW QUALITY PROTEIN: growth factor receptor-bound protein 10 [K20064]
- 134874777: growth factor receptor-bound protein 10-like [K20064]
- sesn2 (134875438): sestrin 2 [K20394]
- tbc1d7 (134869762): TBC1 domain family member 7 [K20396]
- lamtor1 (134880195): ragulator complex protein LAMTOR1 [K20397]
- lamtor2 (134861816): ragulator complex protein LAMTOR2 [K20398]
- lamtor4 (134878958): ragulator complex protein LAMTOR4 [K20399]
- fnip1 (134871924): folliculin-interacting protein 1 [K20400]
- deptor (134861800): DEP domain-containing mTOR-interacting protein [K20402]
- si:dkeyp-97e7.9 (134882476): DEP domain-containing mTOR-interacting protein [K20402]
- tti1 (134869759): TELO2-interacting protein 1 homolog [K20403]
- depdc5 (134865915): GATOR1 complex protein DEPDC5 isoform X1 [K20404]
- nprl2 (134882320): GATOR complex protein NPRL2 [K20405]
- nprl3 (134878166): GATOR complex protein NPRL3 isoform X1 [K20406]
- mios (134861324): GATOR2 complex protein MIOS [K20407]
- wdr24 (134871365): GATOR2 complex protein WDR24 [K20408]
- wdr59 (134863601): GATOR2 complex protein WDR59 isoform X1 [K20409]
- mapkap1 (134868817): target of rapamycin complex 2 subunit MAPKAP1 isoform X1 [K20410]
- 134879327: proline-rich protein 5-like isoform X1 [K20411]
- 134879482: proline-rich protein 5-like [K20411]
- prr5a (134881411): proline-rich protein 5a [K20411]
- ulk1b (134868522): LOW QUALITY PROTEIN: serine\/threonine-protein kinase ULK1 [K21357; EC 2.7.11.1]
- ulk1a (134873254): serine\/threonine-protein kinase ULK1a isoform X1 [K21357; EC 2.7.11.1]
- castor1 (134873746): cytosolic arginine sensor for mTORC1 subunit 1 [K23080]
- castor2 (134871828): cytosolic arginine sensor for mTORC1 subunit 2 [K23081]
